Organism: Hypholoma sublateritium FD-334 SS-4. Proteins placed by automatic annotation (unreviewed entries).

Other members. Genes: HYPSUDRAFT_136105 (A0A0D2P103)

Pathway: 7,8-dihydroneopterin triphosphate biosynthesis (cofactor biosynthesis) in Hypholoma sublateritium FD-334 SS-4.
